Organism: Oryza nivara
Source: PlantRegMap
Method: promoter scan with the factor's binding motif, no further support

Genes with the motif in their promoter (255):
ONIVA08G25740, ONIVA11G18670, ONIVA04G02880, ONIVA08G16430, ONIVA01G20100, ONIVA07G10810, ONIVA03G33290, ONIVA01G38470, ONIVA01G29110, ONIVA01G15590, ONIVA05G27410, ONIVA02G41040, ONIVA02G02590, ONIVA06G30280, ONIVA02G02580, ONIVA03G42610, ONIVA08G04860, ONIVA01G42790, ONIVA05G27730, ONIVA01G34930, ONIVA05G13170, ONIVA10G08260, ONIVA10G20510, ONIVA04G22010, ONIVA07G14350,
ONIVA06G29990, ONIVA01G46910, ONIVA11G18630, ONIVA07G06400, ONIVA02G08460, ONIVA06G26710, ONIVA05G04060, EPlONIG00000001820, ONIVA10G14480, ONIVA02G35070, ONIVA07G11020, ONIVA12G06940, ONIVA02G39830, ONIVA06G04140, ONIVA06G05310, ONIVA02G33730, ONIVA06G21930, ONIVA01G15880, ONIVA01G27320, ONIVA03G13880, ONIVA08G00930, ONIVA03G01850, ONIVA04G28590, ONIVA12G17500, ONIVA10G02620,
ONIVA01G31510, ONIVA05G12270, ONIVA07G22470, ONIVA12G09830, EPlONIG00000000918, ONIVA06G20550, ONIVA02G32010, ONIVA07G07970, ONIVA05G13990, ONIVA06G04150, ONIVA01G02620, ONIVA03G41810, ONIVA02G12490, ONIVA05G14400, ONIVA06G14910, ONIVA03G41630, ONIVA11G14960, ONIVA01G46760, ONIVA08G12700, ONIVA05G19990, EPlONIG00000000919, ONIVA07G12690, ONIVA03G15870, ONIVA04G23340, ONIVA02G40730,
ONIVA02G24730, ONIVA04G05480, ONIVA05G13280, ONIVA01G32680, ONIVA03G25150, ONIVA11G04570, ONIVA06G15310, ONIVA08G23710, ONIVA07G04700, ONIVA02G20630, ONIVA03G32420, ONIVA05G00570, ONIVA08G14440, ONIVA09G18640, ONIVA02G13270, ONIVA01G50710, ONIVA04G24400, ONIVA03G13890, ONIVA08G09320, ONIVA10G08930, ONIVA07G24090, ONIVA03G14750, ONIVA02G39150, ONIVA12G13690, ONIVA07G07070,
ONIVA02G20120, ONIVA06G15030, ONIVA06G12860, ONIVA11G17380, ONIVA10G12470, ONIVA10G02130, ONIVA01G07000, ONIVA06G14920, ONIVA05G11880, ONIVA05G07030, ONIVA07G11010, ONIVA05G24650, ONIVA02G11900, ONIVA05G23160, ONIVA03G09010, ONIVA04G14220, ONIVA07G13310, EPlONIG00000001072, ONIVA10G21390, ONIVA05G23260, ONIVA02G21620, ONIVA02G04090, ONIVA05G11890, ONIVA08G03570, ONIVA01G32250,
ONIVA05G26810, ONIVA02G37000, ONIVA02G20850, ONIVA02G30840, ONIVA03G30490, ONIVA11G19440, EPlONIG00000001686, ONIVA01G26440, ONIVA06G27500, ONIVA06G16180, ONIVA06G03770, ONIVA02G35080, ONIVA03G21770, ONIVA09G12730, ONIVA06G16510, ONIVA06G02750, ONIVA02G22710, ONIVA01G03250, ONIVA04G19680, ONIVA05G01880, ONIVA05G07370, ONIVA02G30140, ONIVA07G07330, ONIVA07G11930, ONIVA02G02140,
ONIVA01G16900, ONIVA04G05390, ONIVA12G13700, ONIVA12G08380, ONIVA10G15320, ONIVA02G30150, ONIVA12G07720, ONIVA07G00110, ONIVA08G03580, ONIVA05G12170, ONIVA11G18660, ONIVA02G17590, ONIVA01G29140, ONIVA08G19020, ONIVA03G27610, ONIVA07G14340, ONIVA02G32250, ONIVA05G21660, ONIVA06G03760, ONIVA01G46170, ONIVA04G13370, ONIVA11G05560, ONIVA12G15540, ONIVA05G28470, ONIVA10G05750,
ONIVA06G18410, ONIVA08G19930, ONIVA09G14900, ONIVA06G11110, ONIVA03G17390, ONIVA01G06440, ONIVA06G14930, ONIVA06G25030, ONIVA10G09810, ONIVA08G16350, ONIVA11G18800, ONIVA03G01790, ONIVA06G04210, ONIVA06G17420, ONIVA08G17550, ONIVA05G13260, ONIVA03G28850, EPlONIG00000001827, ONIVA10G00570, ONIVA01G28080, ONIVA04G07550, ONIVA07G25360, ONIVA03G30190, ONIVA01G01460, ONIVA06G08410,
ONIVA06G01700, ONIVA10G08970, ONIVA03G27210, ONIVA12G15830, ONIVA02G01560, ONIVA11G11970, ONIVA09G17160, ONIVA12G12360, ONIVA06G05350, ONIVA04G24140, ONIVA03G10240, ONIVA07G13210, ONIVA08G22230, ONIVA02G31840, ONIVA07G02220, ONIVA05G18630, ONIVA01G04480, ONIVA03G18410, ONIVA08G09460, ONIVA09G14420, ONIVA03G13920, ONIVA03G12570, ONIVA08G22240, ONIVA08G07640, ONIVA11G05720,
ONIVA06G01850, ONIVA02G13070, ONIVA10G17520, ONIVA07G19200, ONIVA07G10710, ONIVA03G10250, ONIVA06G02190, ONIVA07G22650, ONIVA03G28290, ONIVA05G05970, ONIVA03G01580, ONIVA01G45070, ONIVA02G40720, ONIVA09G07210, ONIVA10G02380, ONIVA03G32090, ONIVA12G00690, ONIVA02G40060, ONIVA03G42660, ONIVA05G05950, ONIVA03G17600, ONIVA06G10090, ONIVA10G12720, ONIVA06G00720, ONIVA12G16290,
ONIVA11G14320, ONIVA02G08960, ONIVA04G14170, ONIVA03G07660, ONIVA02G37010

Regulon: ONIVA06G25200 targets
